# Predicted complex ARHGEF26-PLAC8L1
Organism: Homo sapiens
Complex Portal accession: CPX-13109

Components:
PLAC8L1 (PLAC8-like protein 1, UniProt A1L4L8)
ARHGEF26 (Rho guanine nucleotide exchange factor 26, UniProt Q96DR7)

hu.MAP: huMAP3_00174.1
Evidence: machine learning method evidence used in automatic assertion (ECO:0008004)